Organism: Paracoccidioides lutzii. Proteins placed by automatic annotation (unreviewed entries).

Other members. Genes: PAAG_04343 (C1H0P9)

Pathway: 7,8-dihydroneopterin triphosphate biosynthesis (cofactor biosynthesis) in Paracoccidioides lutzii.
